UDP-alpha-D-glucuronate biosynthesis in Pajaroellobacter abortibovis

Class: Nucleotide-sugar biosynthesis. Proteins placed by automatic annotation (unreviewed entries).

Sub-pathway: UDP-alpha-D-glucuronate from UDP-alpha-D-glucose
Step 1 of 1: UDP-glucose 6-dehydrogenase (EC 1.1.1.22). Genes: BCY86_02390 (A0A1L6MVT5)
  UDP-alpha-D-glucose + 2 NAD(+) + H2O = UDP-alpha-D-glucuronate + 2 NADH + 3 H(+) [RHEA:23596]
